One subsystem of Path2Models BMID000000140257, a genome-scale metabolic model of Oryzias latipes: 12 reactions and 14 genes.
The model assigns no subsystems; reactions are grouped by the KEGG pathway of their KEGG reaction, so a group may be only a fragment of its pathway. Arrows are two-way because the pipeline did not curate directions.

reaction | equation | compartment | EC | gene rule | PMID
Hydrogen selenide:NADP+ oxidoreductase | 2 H(+) + 3 H2O + 3 NADP(+) + hydrogen selenide <=> 5 H(+) + selenous acid + 3 NADPH | intracellular | 1.8.1.2, 1.8.1.9 | txnrd2.2 or txnrd3 | -
ATP:selenide, water phosphotransferase | H2O + ATP + hydrogen selenide <=> H(+) + selenophosphate + AMP + phosphate | intracellular | 2.7.9.3 | sephs1 | -
selenophosphate:O-phospho-L-seryl-tRNA(Sec) selenium transferase | selenophosphate + H2O + O-Phosphoseryl-tRNA(Sec) <=> 2 phosphate + L-selenocysteinyl-tRNA(Sec) | intracellular | 2.9.1.2 | sepsecs | -
L-methionine:methylselenopyruvate aminotransferase | Se-methyl-L-selenocysteine zwitterion + 4-methylthio-2-oxobutanoate <=> Methylselenopyruvate + L-methionine zwitterion | intracellular | 2.6.1.- | LOC101164171 or LOC101173380 | -
L-seryl-tRNA(Sec) kinase | ATP + L-seryl-tRNA(Sec) <=> O-Phosphoseryl-tRNA(Sec) + ADP | intracellular | 2.7.1.164 | pstk | -
L-selenocysteine selenide-lyase (L-alanine-forming) | H(+) + L-alanine zwitterion + an oxidized electron acceptor + hydrogen selenide <=> AH2 + L-selenocysteine zwitterion | intracellular | 4.4.1.16 | scly | -
ATP:selenate adenylyltransferase | 2 H(+) + selenic acid + ATP <=> 2 H(+) + diphosphate(3-) + adenosine 5'-phosphoselenate | intracellular | 2.7.7.4 | LOC101166444 or LOC101171603 | -
Selenomethionine:tRNAMet ligase (AMP-forming) | diphosphate(3-) + AMP + Sem-tRNA(Met) <=> L-selenomethionine + ATP + tRNA(Met) | intracellular | 6.1.1.10 | mars2 or mars1 | -
Selenomethionine methanethiol-lyase (deaminating) | NH4(+) + 2-oxobutanoate + methylselenol <=> L-selenomethionine + H2O | intracellular | 4.4.1.1, 4.4.1.11 | 101159091 | -
5-methyltetrahydropteroyltri-L-glutamate:L-selenohomocysteine Se-methyltransferase | 5 H(+) + L-selenomethionine + tetrahydropteroyltri-L-glutamate(4-) <=> 5 H(+) + selenohomocysteine + 5-methyltetrahydropteroyltri-L-glutamate(4-) | intracellular | 2.1.1.13, 2.1.1.14 | mtr | -
Se-methyl-L-selenocysteine methaneselenol-lyase (deaminating; pyruvate-forming) | H2O + Se-methyl-L-selenocysteine zwitterion <=> NH4(+) + pyruvate + methylselenol | intracellular | 4.4.1.16 | scly | -
methaneselenol:NADP+ oxidoreductase | 2 H2O + 2 NADP(+) + methylselenol <=> 2 H(+) + Methylselenic acid + 2 NADPH | intracellular | 1.8.1.9 | txnrd2.2 or txnrd3 | -

Subsystem: Selenocompound metabolism